Pathway: Exopolysaccharide biosynthesis - Paracoccus sediminicola
KEGG pathway pdim00543
Organism: Paracoccus sediminicola (Prokaryotes > Bacteria > Alphaproteobacteria > Paracoccus)
Genes are placed on KEGG's reference pathway by orthology. The organism may not use every step.
Only part of this genome's gene assignments is listed here.
Class: Metabolism > Glycan biosynthesis and metabolism

Extracellular polysaccharides or exopolysaccharides (EPS) are diverse macromolecules synthesized by microorganisms and secreted into the surrounding environment. Major parts of biofilms for bacterial communities are formed by exopolysaccharides, such as colonic acid, alginate, Psl polysaccharide, poly-N-acetyl-glucosamine and vibrio polysaccharide. Other examples of EPSs include amylovoran and stewartan in plant-pathogenic bacteria, as well as industrially used xanthan.

Genes:
- cysE (PAF18_03635): serine O-acetyltransferase [K00640; EC 2.3.1.30]
